Pathway: Homologous recombination - Saccharothrix espanaensis
KEGG pathway sesp03440
Organism: Saccharothrix espanaensis (Prokaryotes > Bacteria > Actinomycetota > Saccharothrix)
Projected from a reference pathway through KEGG orthologs, so not all of it need apply to this organism.
Class: Genetic Information Processing > Replication and repair

Homologous recombination (HR) is essential for the accurate repair of DNA double-strand breaks (DSBs), potentially lethal lesions. HR takes place in the late S-G2 phase of the cell cycle and involves the generation of a single-stranded region of DNA, followed by strand invasion, formation of a Holliday junction, DNA synthesis using the intact strand as a template, branch migration and resolution. It is investigated that RecA/Rad51 family proteins play a central role. The breast cancer susceptibility protein Brca2 and the RecQ helicase BLM (Bloom syndrome mutated) are tumor suppressors that maintain genome integrity, at least in part, through HR.

[Genes]
- BN6_13200: hypothetical protein [K03111]
- BN6_19610: hypothetical protein [K03111]
- ssb (BN6_84630): Single-stranded DNA-binding protein [K03111]
- recF (BN6_00040): DNA replication and repair protein RecF [K03629]
- recO (BN6_14990): DNA repair protein RecO [K03584]
- recR (BN6_02390): Recombination protein [K06187]
- recA (BN6_16780): Protein RecA [K03553]
- polA (BN6_67050): DNA polymerase I [K02335; EC 2.7.7.7]
- ruvA (BN6_24640): Holliday junction ATP-dependent DNA helicase [K03550]
- ruvB (BN6_24650): Holliday junction ATP-dependent DNA helicase [K03551; EC 5.6.2.4]
- ruvC (BN6_24630): Crossover junction endodeoxyribonuclease [K01159; EC 3.1.21.10]
- BN6_71670: ATP-dependent DNA helicase RecG [K03655; EC 5.6.2.4]
- BN6_74510: Helicase, RecD/TraA family [K03581; EC 3.1.11.5]
- dnaE1 (BN6_68820): DNA polymerase III subunit alpha [K02337; EC 2.7.7.7]
- dnaN (BN6_00020): DNA polymerase III, subunit beta [K02338; EC 2.7.7.7]
- BN6_02940: DNA polymerase III subunit beta [K02338; EC 2.7.7.7]
- dnaX (BN6_02370): DNA polymerase III subunit gamma/tau [K02343; EC 2.7.7.7]
- BN6_14420: hypothetical protein [K02340; EC 2.7.7.7]
- BN6_03340: DNA-directed DNA polymerase [K02341; EC 2.7.7.7]
- BN6_16300: hypothetical protein [K02342; EC 2.7.7.7]
- BN6_84770: hypothetical protein [K02342; EC 2.7.7.7]
- priA (BN6_63080): putative primosomal protein N [K04066; EC 5.6.2.4]
